One subsystem of Klebsiella_quasipneumoniae_IF1SW_P4 (RamanLab/Metabolic-Modelling-of-the-ISS-Microbiome), a genome-scale metabolic model of Klebsiella quasipneumoniae: 4 reactions.
The model file names no subsystems; reactions are grouped by the subsystem or pathway that their identifiers have in BiGG, VMH, KEGG or MetaCyc, so a group may be only a fragment of its pathway.

1. O2 transport via diffusion
   O2 [extracellular space] <=> O2 [cytosol]
   MetaNetX MNXR102090

2. Zn2+-exporting ATPase, EC 3.6.3.5
   ADP [cytosol] + Zn2+ [extracellular space] + Phosphate [cytosol] + H+ [cytosol] => Zn2+ [cytosol] + H2O [cytosol] + ATP [cytosol]
   Rhea 20622; MetaNetX MNXR105277

3. calcium transport in/out via proton antiporter, EC 2.A.19.-.-
   H+ [cytosol] + Ca2+ [extracellular space] => H+ [extracellular space] + Ca2+ [cytosol]
   MetaNetX MNXR96437

4. potassium transport out via proton antiport, EC 2.A.37.-.-
   H+ [cytosol] + K+ [extracellular space] => H+ [extracellular space] + K+ [cytosol]
   MetaNetX MNXR100939

Subsystem: Inorganic Ion Transport and Metabolism